# Protein biosynthesis > mRNA quality control > Exon Junction complex (EJC) > core components > component CASC3

Organism: Solanum tuberosum
Source: MapMan bin assignment (PLAZA 5.0)

Genes assigned to this bin (2):
- LOC102597201 (uncharacterized LOC102597201)
- LOC102601682 (protein CASC3)

Identifier: 17.3.1.1.4
Parent bin: Protein biosynthesis > mRNA quality control > Exon Junction complex (EJC) > core components
